Pentose phosphate pathway in Biomaibacter acetigenes SK-G1

Genome GCF_003691585.1 (Clostridia); 4 of 8 orthologous groups present.

- Pgl, 6-phosphogluconolactonase (COG0363; EC 3.1.1.31): D2962_RS11295 (WP_120766239.1, 261 aa), D2962_RS13880 (WP_122015333.1, 277 aa)
  6-phospho-D-glucono-1,5-lactone + H2O = 6-phospho-D-gluconate + H(+)
- Rpe, Ribulose-5-phosphate 3-epimerase (COG0036; EC 5.1.3.1): D2962_RS07035 (WP_120766650.1, 218 aa)
  D-ribulose 5-phosphate = D-xylulose 5-phosphate
- RpiB, Ribose 5-phosphate isomerase B (COG0698; EC 5.3.1.6): D2962_RS05110 (WP_222927688.1, 156 aa), D2962_RS15530 (WP_122015512.1, 148 aa), D2962_RS19375 (WP_281273690.1, 88 aa), D2962_RS19380 (WP_281273691.1, 52 aa)
  aldehydo-D-ribose 5-phosphate = D-ribulose 5-phosphate
- TalB, Transaldolase (COG0176; EC 2.2.1.2): D2962_RS10075 (WP_122014908.1, 216 aa), D2962_RS14905 (WP_122015450.1, 398 aa)
  D-sedoheptulose 7-phosphate + D-glyceraldehyde 3-phosphate = D-erythrose 4-phosphate + beta-D-fructose 6-phosphate
Not found in this genome: Zwf (COG0364), Gnd (COG0362), RpiA (COG0120), TktA (COG0021)
